# KEGG_DNA_METHYLTRANSFERASE_1-ASSOCIATED_PROTEIN_1

Organism: Populus trichocarpa
Source: PlantGSEA

DNA methyltransferase 1-associated protein 1

Genes (1):
Potri.014G117400
